One subsystem of EMBL GEMs Prevotella falsenii DSM 22864 JCM 15124, a genome-scale metabolic model of Prevotella falsenii DSM 22864 JCM 15124: 11 reactions and 10 genes.
The model file names no subsystems; reactions are grouped by the subsystem or pathway that their identifiers have in BiGG, VMH, KEGG or MetaCyc, so a group may be only a fragment of its pathway.

- D-Arabinose 5-phosphate + H2O + Phosphoenolpyruvate => 3-Deoxy-D-manno-octulosonate 8-phosphate + Phosphate in the cytosol. 3-deoxy -D-manno-octulosonic -acid 8-phosphate synthase (EC 2.5.1.55), encoded by WP_024998221.1.
- H2O + 3-Deoxy-D-manno-octulosonate 8-phosphate => 3-Deoxy-D-manno-2-octulosonate + Phosphate in the cytosol. 3-deoxy-manno-octulosonate-8-phosphatase (EC 3.1.3.45), encoded by WP_024998649.1.
- CTP + 3-Deoxy-D-manno-2-octulosonate => CMP-3-deoxy-D-manno-octulosonate + Diphosphate in the cytosol. 3-deoxy-manno-octulosonate cytidylyltransferase (EC 2.7.7.38), encoded by WP_024998653.1.
- CMP-3-deoxy-D-manno-octulosonate + 2,3,2'3'-Tetrakis(beta-hydroxymyristoyl)-D-glucosaminyl-1,6-beta-D-glucosamine 1,4'-bisphosphate => CMP + H+ + KDO-lipid IV(A) in the cytosol. 3-deoxy-D-manno-octulosonic acid transferase (EC 2.4.99.12), no gene assigned.
- CMP-3-deoxy-D-manno-octulosonate + KDO-lipid IV(A) => CMP + H+ + KDO(2)-lipid IV(A) in the cytosol. 3-deoxy-D-manno-octulosonic acid transferase (EC 2.4.99.13), no gene assigned.
- (R)-3-Hydroxytetradecanoyl-[acyl-carrier protein] + UDP-N-acetyl-D-glucosamine <=> Acyl carrier protein + UDP-3-O-(3-hydroxytetradecanoyl)-N-acetylglucosamine in the cytosol. UDP-N-acetylglucosamine acyltransferase (EC 2.3.1.129), encoded by WP_024999033.1 or (WP_004365096.1 and WP_024999033.1).
- H2O + UDP-3-O-(3-hydroxytetradecanoyl)-N-acetylglucosamine => Acetate + UDP-3-O-(3-hydroxytetradecanoyl)-D-glucosamine in the cytosol. UDP-3-O-acetylglucosamine deacetylase (EC 3.5.1.108), encoded by WP_024999335.1.
- (R)-3-Hydroxytetradecanoyl-[acyl-carrier protein] + UDP-3-O-(3-hydroxytetradecanoyl)-D-glucosamine => Acyl carrier protein + H+ + UDP-2,3-bis(3-hydroxytetradecanoyl)glucosamine in the cytosol. UDP-3-O-(3-hydroxymyristoyl)glucosamine acyltransferase (EC 2.3.1.191), encoded by WP_024999336.1.
- 2,3-Bis(3-hydroxytetradecanoyl)-beta-D-glucosaminyl 1-phosphate + UDP-2,3-bis(3-hydroxytetradecanoyl)glucosamine => H+ + Lipid A Disaccharide + UDP in the cytosol. Lipid A disaccaride synthase (EC 2.4.1.182), encoded by WP_024998703.1.
- ATP + Lipid A Disaccharide => ADP + H+ + 2,3,2'3'-Tetrakis(beta-hydroxymyristoyl)-D-glucosaminyl-1,6-beta-D-glucosamine 1,4'-bisphosphate in the cytosol. Tetraacyldisaccharide 4'kinase (EC 2.7.1.130), encoded by WP_024998210.1.
- H2O + UDP-2,3-bis(3-hydroxytetradecanoyl)glucosamine => 2 H+ + 2,3-Bis(3-hydroxytetradecanoyl)-beta-D-glucosaminyl 1-phosphate + UMP in the cytosol. UDP-sugar hydrolase (EC 3.6.1.54), encoded by WP_024997790.1.

Genes: WP_024998653.1, WP_024998649.1, WP_024998221.1, WP_024998703.1, WP_024998210.1, WP_024999336.1, WP_024999033.1, WP_004365096.1, WP_024999335.1, WP_024997790.1

Subsystem: Lipopolysaccharide Biosynthesis / Recycling